Exchange and demand reactions in Dolichospermum circinale AWQC310F
Subsystem of EMBL GEMs Dolichospermum circinale AWQC310F, a genome-scale metabolic model of Dolichospermum circinale AWQC310F. It holds 106 reactions.

Boundary reactions, extracellular space, both ways: H2O; H+; Bicarbonate; L-Leucine; 3 Hydroxyphenylacetic acid; L-Alanine; 4-Hydroxy-L-threonine; Chloride; Dextrin; Acetaldehyde; Choline; Phosphate; Ammonium; L-Malate; D-Alanyl-D-alanine; D-Alanine; L-Glutamine; Glycine; L-Serine; L-Arginine; Allantoin; N-Acetyl-D-glucosamine(anhydrous)N-Acetylmuramic acid; D Arabinose; Fe3+; L-Lysine; Ornithine; L-Aspartate; Potassium; L-Proline; Butanesulfonate; Butyrate (n-C4:0); Benzoate; Calcium; 1,5-Diaminopentane; Magnesium; Mn2+; Co2+; Zinc; CO2; Cu2+; O2; L-Glutamate; D-Serine; DTMP; Ethanolamine; Ethanesulfonate; Ethanesulfonate; Fe2+; Fumarate; D-Glucose 1-phosphate; Alpha-D-Galactose 1-phosphate; Galactitol; Reduced glutathione; D-Gluconate; D-Glucuronate; Glycerol 3-phosphate; D-Glyceraldehyde; Glycine betaine; Glycogen; Glycerol; Guanine; Hydrogen sulfide; L-Histidine; Hypoxanthine; Taurine; Indole 3 acetaldehyde; L-Isoleucine; Myo-Inositol; Isethionic acid; Isethionate; L-Lactate; Maltoheptaose; D-Mannose 6-phosphate; Methanesulfonate; NMN; N Ribosylnicotinamide C11H15N2O5; Nitrate; Undecaprenyl diphosphate galactose-rhamnose-mannose-abequose-acetyl; Phenylacetic acid; Phthiocerol dimycocerosate A (Mtb); Propionate (n-C3:0); Putrescine; Pyridoxamine; Pyridoxine; Sulfate; L-Tryptophan; L-Tyrosine; L-Valine; Raffinose; Spermidine; Urea; Salmochelin-S4-Fe-III; Salmochelin-S4; D-Sorbitol; Sulfur; Sulfoacetate; D-tartrate; Thymine; Trehalose; Trithionate; Xanthine.

Boundary reactions, cytosol, leaves the system: 2-Octaprenyl-6-hydroxyphenol; 4-Hydroxy-benzyl alcohol; 5'-deoxyribose; Heme O; Lipoate (protein bound).